# Phosphotransferase system (PTS) - Victivallales bacterium CCUG 44730
KEGG pathway vbc02060
Organism: Victivallales bacterium CCUG 44730 (Prokaryotes > Bacteria > Lentisphaerota > unclassified Victivallales)
Projected from a reference pathway through KEGG orthologs, so not all of it need apply to this organism.
Class: Environmental Information Processing > Membrane transport

Interactions and regulation (reference wiring, genes placed by orthology)
- Key: -> activation, -| inhibition, => induced expression, =| repressed expression, --- binding, -+- dissociation, ..> indirect effect, -/- lost interaction, ... state change.
- ptsP -> C5Q97_17110 [ptsH]/C5Q97_09040 [ptsH] (phosphorylation)
- Nitrogen is linked to C5Q97_12965 [ptsN] group (C5Q97_12965 [ptsN], C5Q97_07195 [ptsN], C5Q97_08850 [ptsN], C5Q97_13445 [ptsN]) (relation type not given)

Genes
- ptsP (C5Q97_17115): phosphoenolpyruvate--protein phosphotransferase [K08483; EC 2.7.3.9]
- C5Q97_17110: HPr family phosphocarrier protein [K02784]
- C5Q97_09040: phosphocarrier protein HPr [K02784]
- C5Q97_12965: hypothetical protein [K02806; EC 2.7.1.-]
- C5Q97_07195: hypothetical protein [K02806; EC 2.7.1.-]
- C5Q97_08850: hypothetical protein [K02806; EC 2.7.1.-]
- C5Q97_13445: hypothetical protein [K02806; EC 2.7.1.-]
